# Smo
Organism: Rattus norvegicus (translated from human by orthology)
Modification: phosphorylation
Evidence: text mining, prediction, high-throughput screens or automatic expansion of pathway diagrams; not curated as such by hand; the effect may be indirect

Proteins and sites reported downstream:
1. Akt1: Thr308 [NCI-PID; PMID 16537363]; Ser473 [NCI-PID; PMID 16537363]
2. Gsk3b: Ser9 [REACH; PMID 28363830]